Citrate cycle (TCA cycle) - Sphaerochaeta globosa
KEGG pathway sbu00020
Organism: Sphaerochaeta globosa (Prokaryotes > Bacteria > Spirochaetota > Sphaerochaeta)
Genes are placed on KEGG's reference pathway by orthology. The organism may not use every step.
Class: Metabolism > Carbohydrate metabolism

## Citrate cycle, first carbon oxidation, oxaloacetate => 2-oxoglutarate (module M00010, complete in this genome)
(1) Oxaloacetate + Acetyl-CoA <=> Citrate. Citrate + CoA <=> Acetyl-CoA + H2O + Oxaloacetate (R00351, EC 2.3.3.1). Catalysed by citrate synthase: SpiBuddy_1194.
(2) Citrate <=> Isocitrate. Citrate <=> cis-Aconitate + H2O (R01325, EC 4.2.1.3). Catalysed by aconitate hydratase: SpiBuddy_1191. Then: Isocitrate <=> cis-Aconitate + H2O (R01900, EC 4.2.1.3). Catalysed by aconitate hydratase: SpiBuddy_1191. Alternatively: Citrate <=> Isocitrate (R01324, EC 4.2.1.3). Catalysed by aconitate hydratase: SpiBuddy_1191.
(3) Isocitrate => 2-Oxoglutarate. Isocitrate + NADP+ <=> Oxalosuccinate + NADPH + H+ (R01899, EC 1.1.1.42). Catalysed by isocitrate dehydrogenase: SpiBuddy_1192. Then: Oxalosuccinate <=> 2-Oxoglutarate + CO2 (R00268, EC 1.1.1.42). Catalysed by isocitrate dehydrogenase: SpiBuddy_1192. Alternatively: Isocitrate + NADP+ <=> 2-Oxoglutarate + CO2 + NADPH + H+ (R00267, EC 1.1.1.42). Catalysed by isocitrate dehydrogenase: SpiBuddy_1192.

## Pyruvate oxidation, pyruvate => acetyl-CoA (module M00307, complete in this genome)
(1) Pyruvate + Thiamin diphosphate => 2-(alpha-Hydroxyethyl)thiamine diphosphate. Pyruvate + Thiamin diphosphate <=> 2-(alpha-Hydroxyethyl)thiamine diphosphate + CO2 (R00014, EC 1.2.4.1). Catalysed by pyruvate dehydrogenase E1 component: SpiBuddy_2478.
(2) 2-(alpha-Hydroxyethyl)thiamine diphosphate + Enzyme N6-(lipoyl)lysine <=> [Dihydrolipoyllysine-residue acetyltransferase] S-acetyldihydrolipoyllysine + Thiamin diphosphate (R03270, EC 1.2.4.1). Catalysed by pyruvate dehydrogenase E1 component: SpiBuddy_2478.
(3) [Dihydrolipoyllysine-residue acetyltransferase] S-acetyldihydrolipoyllysine <=> Acetyl-CoA + Enzyme N6-(dihydrolipoyl)lysine. Acetyl-CoA + Enzyme N6-(dihydrolipoyl)lysine <=> CoA + [Dihydrolipoyllysine-residue acetyltransferase] S-acetyldihydrolipoyllysine (R02569, EC 2.3.1.12). Catalysed by pyruvate dehydrogenase E2 component (dihydrolipoyllysine-residue acetyltransferase): SpiBuddy_2226, SpiBuddy_2477.
  Alternative to steps 1-3: Pyruvate => Acetyl-CoA. Pyruvate + CoA + NAD+ <=> Acetyl-CoA + CO2 + NADH + H+ (R00209, EC 1.2.1.104). Catalysed by pyruvate dehydrogenase E1 component: SpiBuddy_2478; dihydrolipoyl dehydrogenase: SpiBuddy_2225, SpiBuddy_2476; pyruvate dehydrogenase E2 component (dihydrolipoyllysine-residue acetyltransferase): SpiBuddy_2226, SpiBuddy_2477. Alternatively: 2 Reduced ferredoxin + Acetyl-CoA + CO2 + 2 H+ <=> 2 Oxidized ferredoxin + Pyruvate + CoA (R01196, EC 1.2.7.1). Catalysed by pyruvate-ferredoxin/flavodoxin oxidoreductase: SpiBuddy_0064. Alternatively: Pyruvate + CoA + Oxidized flavodoxin <=> Acetyl-CoA + CO2 + Reduced flavodoxin (R10866, EC 1.2.8.1). Catalysed by pyruvate-ferredoxin/flavodoxin oxidoreductase: SpiBuddy_0064.
(4) Enzyme N6-(dihydrolipoyl)lysine <=> Enzyme N6-(lipoyl)lysine. Enzyme N6-(dihydrolipoyl)lysine + NAD+ <=> Enzyme N6-(lipoyl)lysine + NADH + H+ (R07618, EC 1.8.1.4). Catalysed by dihydrolipoyl dehydrogenase: SpiBuddy_2225, SpiBuddy_2476.

## Further reactions
  Fumarate <=> (S)-Malate. (S)-Malate <=> Fumarate + H2O (R01082, EC 4.2.1.2). Catalysed by fumarate hydratase subunit alpha: SpiBuddy_2281; fumarate hydratase subunit beta: SpiBuddy_2280.
  Oxaloacetate => Phosphoenolpyruvate. GTP + Oxaloacetate <=> GDP + Phosphoenolpyruvate + CO2 (R00431, EC 4.1.1.32). Catalysed by phosphoenolpyruvate carboxykinase (GTP): SpiBuddy_2721.
  Oxaloacetate => Phosphoenolpyruvate. ITP + Oxaloacetate <=> IDP + Phosphoenolpyruvate + CO2 (R00726, EC 4.1.1.32). Catalysed by phosphoenolpyruvate carboxykinase (GTP): SpiBuddy_2721.
  Pyruvate => Oxaloacetate. ATP + Pyruvate + HCO3- <=> ADP + Orthophosphate + Oxaloacetate (R00344, EC 6.4.1.1). Catalysed by pyruvate carboxylase subunit B: SpiBuddy_0561.

## Modules complete in this genome
  Citrate cycle, first carbon oxidation, oxaloacetate => 2-oxoglutarate (M00010)
  Pyruvate oxidation, pyruvate => acetyl-CoA (M00307)
